A KEGG organism pathway
Organism: Burkholderia cenocepacia H111 (Prokaryotes > Bacteria > Betaproteobacteria > Burkholderia)
Projected from a reference pathway through KEGG orthologs, so not all of it need apply to this organism.

## Reaction sequence 1 (genes listed for only part of it)
1. L-Tryptophan => L-Formylkynurenine. L-Tryptophan + Oxygen <=> L-Formylkynurenine (R00678, EC 1.13.11.11). Catalysed by tryptophan 2,3-dioxygenase: I35_2649.
2. L-Formylkynurenine => L-Kynurenine. L-Formylkynurenine + H2O <=> Formate + L-Kynurenine (R01959, EC 3.5.1.9). Catalysed by arylformamidase: I35_1665; arylformamidase: I35_2647.
3. L-Kynurenine => 3-Hydroxy-L-kynurenine. Reaction R01960. No gene is listed for this step.
4. 3-Hydroxy-L-kynurenine => 3-Hydroxyanthranilate. 3-Hydroxy-L-kynurenine + H2O <=> 3-Hydroxyanthranilate + L-Alanine (R02668, EC 3.7.1.3). Catalysed by kynureninase: I35_2648.
5. 3-Hydroxyanthranilate => 2-Amino-3-carboxymuconate semialdehyde. 3-Hydroxyanthranilate + Oxygen <=> 2-Amino-3-carboxymuconate semialdehyde (R02665, EC 1.13.11.6). Catalysed by 3-hydroxyanthranilate 3,4-dioxygenase: nbaC (I35_6012).
6. 2-Amino-3-carboxymuconate semialdehyde => 2-Aminomuconate semialdehyde. 2-Amino-3-carboxymuconate semialdehyde <=> 2-Aminomuconate semialdehyde + CO2 (R04323, EC 4.1.1.45). Catalysed by aminocarboxymuconate-semialdehyde decarboxylase: nbaD (I35_6011).
7. 2-Aminomuconate semialdehyde => 2-Aminomuconate. 2-Aminomuconate semialdehyde + NAD+ + H2O <=> 2-Aminomuconate + H+ + NADH (R03889, EC 1.2.1.32). Catalysed by aminomuconate-semialdehyde/2-hydroxymuconate-6-semialdehyde dehydrogenase: nbaE (I35_6014).

## Further reactions
  3-Hydroxyanthranilate => Cinnavalininate. 2 3-Hydroxyanthranilate + 4 Oxygen <=> Cinnavalininate + 2 Superoxide + 2 Hydrogen peroxide + 2 H+ (R02670, EC 1.11.1.21, 1.11.1.6). Catalysed by catalase: I35_4851, I35_3257, I35_7583; catalase-peroxidase: katA (I35_5988), katB (I35_0578).
  Indole-3-acetaldehyde => Indole-3-acetate. Indole-3-acetaldehyde + NAD+ + H2O <=> Indole-3-acetate + NADH + H+ (R02678, EC 1.2.1.3). Catalysed by aldehyde dehydrogenase (NAD+): I35_7291, I35_2484, I35_5951, I35_7136, I35_7415, I35_1748.
  (Indol-3-yl)acetamide => Indole-3-acetate. (Indol-3-yl)acetamide + H2O <=> Indole-3-acetate + Ammonia (R03096, EC 3.5.1.4). Catalysed by amidase: I35_5707, I35_5399, I35_0155, amiE (I35_5164), I35_4430, I35_4537.
  3-Indoleacetonitrile => Indole-3-acetate. 3-Indoleacetonitrile + 2 H2O <=> Indole-3-acetate + Ammonia (R03093, EC 3.5.5.1). Catalysed by nitrilase: I35_0552.
  L-Formylkynurenine => Formylanthranilate. L-Formylkynurenine + H2O <=> Formylanthranilate + L-Alanine (R03936, EC 3.7.1.3). Catalysed by kynureninase: I35_2648.
  Formylanthranilate => Anthranilate. Formylanthranilate + H2O <=> Formate + Anthranilate (R00988, EC 3.5.1.9). Catalysed by arylformamidase: I35_1665; arylformamidase: I35_2647.
  L-Kynurenine => Anthranilate. L-Kynurenine + H2O <=> Anthranilate + L-Alanine (R00987, EC 3.7.1.3). Catalysed by kynureninase: I35_2648.
  2-Oxoadipate => Glutaryl-CoA. 2-Oxoadipate + CoA + NAD+ <=> Glutaryl-CoA + CO2 + NADH + H+ (R01933, EC 1.2.1.-). Catalysed by dihydrolipoyl dehydrogenase: I35_2136, odhL (I35_1415), lpdV (I35_1126); 2-oxoglutarate dehydrogenase E2 component (dihydrolipoamide succinyltransferase): sucB (I35_1414).
  Glutaryl-CoA => Crotonoyl-CoA. Glutaryl-CoA + Electron-transferring flavoprotein <=> Crotonoyl-CoA + Reduced electron-transferring flavoprotein + CO2 (R02488, EC 1.3.8.6). Catalysed by glutaryl-CoA dehydrogenase: I35_0665.
  Crotonoyl-CoA => (S)-3-Hydroxybutanoyl-CoA. (S)-3-Hydroxybutanoyl-CoA <=> Crotonoyl-CoA + H2O (R03026, EC 4.2.1.17). Catalysed by enoyl-CoA hydratase: paaF (I35_0399).
  Acetoacetyl-CoA => Acetyl-CoA. 2 Acetyl-CoA <=> CoA + Acetoacetyl-CoA (R00238, EC 2.3.1.16, 2.3.1.9). Catalysed by acetyl-CoA C-acetyltransferase: I35_1780, I35_5943, I35_7860, I35_5484, I35_5490, I35_1898, I35_2839, bktB (I35_7773).
  2-Aminomuconate => gamma-Oxalocrotonate. 2-Aminomuconate + H2O <=> gamma-Oxalocrotonate + Ammonia (R03887, EC 3.5.99.5). Catalysed by 2-aminomuconate deaminase: nbaF (I35_6013).
  5-Hydroxy-N-formylkynurenine => 5-Hydroxykynurenine. 5-Hydroxy-N-formylkynurenine + H2O <=> 5-Hydroxykynurenine + Formate (R04911, EC 3.5.1.9). Catalysed by arylformamidase: I35_1665; arylformamidase: I35_2647.
  5-Hydroxyindoleacetaldehyde => 5-Hydroxyindoleacetate. 5-Hydroxyindoleacetaldehyde + NAD+ + H2O <=> 5-Hydroxyindoleacetate + H+ + NADH (R04903, EC 1.2.1.3). Catalysed by aldehyde dehydrogenase (NAD+): I35_7291, I35_2484, I35_5951, I35_7136, I35_7415, I35_1748.
  Melatonin => 6-Hydroxymelatonin. Melatonin + [Reduced NADPH---hemoprotein reductase] + Oxygen <=> 6-Hydroxymelatonin + [Oxidized NADPH---hemoprotein reductase] + H2O (R03629, EC 1.14.14.1). Catalysed by cytochrome P450 / NADPH-cytochrome P450 reductase: I35_5939.

The pathway described above: Tryptophan metabolism - Burkholderia cenocepacia H111
KEGG pathway bceo00380
Class: Metabolism > Amino acid metabolism
